Organism: Nothoprocta ornata. Proteins placed by automatic annotation (unreviewed entries).

Member: N-acylneuraminate cytidylyltransferase (EC 2.7.7.43). Genes: Cmas (NOTORN_R10315, A0A7K7BET7)
  an N-acylneuraminate + CTP = a CMP-N-acyl-beta-neuraminate + diphosphate [RHEA:11344]

Pathway: N-acetylneuraminate metabolism (amino-sugar metabolism) in Nothoprocta ornata.
